A KEGG organism pathway
Organism: Abrus precatorius (Indian licorice) (Eukaryotes > Plants > Eudicots > Pea family)
The steps and any description are KEGG's general ones. This genome's genes are matched to them by orthology.

[Reaction sequence 1]
1. L-Glutamate => N-Acetyl-L-glutamate. Acetyl-CoA + L-Glutamate <=> CoA + N-Acetyl-L-glutamate (R00259, EC 2.3.1.1). Catalysed by glutamate N-acetyltransferase / amino-acid N-acetyltransferase: 113872349; amino-acid N-acetyltransferase: 113858578, 113869411.
2. N-Acetyl-L-glutamate => N-Acetyl-L-glutamate 5-phosphate. ATP + N-Acetyl-L-glutamate <=> ADP + N-Acetyl-L-glutamate 5-phosphate (R02649, EC 2.7.2.8). Catalysed by acetylglutamate kinase: 113846857, 113870788.
3. N-Acetyl-L-glutamate 5-phosphate => N-Acetyl-L-glutamate 5-semialdehyde. N-Acetyl-L-glutamate 5-semialdehyde + Orthophosphate + NADP+ <=> N-Acetyl-L-glutamate 5-phosphate + NADPH + H+ (R03443, EC 1.2.1.38). Catalysed by N-acetyl-gamma-glutamyl-phosphate reductase: 113869208.
4. N-Acetyl-L-glutamate 5-semialdehyde => N-Acetylornithine. N-Acetylornithine + 2-Oxoglutarate <=> N-Acetyl-L-glutamate 5-semialdehyde + L-Glutamate (R02283, EC 2.6.1.11). Catalysed by acetylornithine aminotransferase: 113849973.
5. N-Acetylornithine => L-Ornithine. N-Acetylornithine + H2O <=> Acetate + L-Ornithine (R00669, EC 3.5.1.14, 3.5.1.16). Catalysed by acetylornithine deacetylase: 113869015; aminoacylase: 113846844, 113868729, 113868802. Alternatively: N-Acetylornithine + L-Glutamate <=> L-Ornithine + N-Acetyl-L-glutamate (R02282, EC 2.3.1.35). Catalysed by glutamate N-acetyltransferase / amino-acid N-acetyltransferase: 113872349.

[Reaction sequence 2]
1. Carbamoyl phosphate + L-Ornithine => L-Citrulline. Carbamoyl phosphate + L-Ornithine <=> Orthophosphate + L-Citrulline (R01398, EC 2.1.3.3). Catalysed by ornithine carbamoyltransferase: 113865344.
2. L-Citrulline + L-Aspartate => N-(L-Arginino)succinate. ATP + L-Citrulline + L-Aspartate <=> AMP + Diphosphate + N-(L-Arginino)succinate (R01954, EC 6.3.4.5). Catalysed by argininosuccinate synthase: 113850091.
3. N-(L-Arginino)succinate => L-Arginine + Fumarate. N-(L-Arginino)succinate <=> Fumarate + L-Arginine (R01086, EC 4.3.2.1). Catalysed by argininosuccinate lyase: 113872644.

[Reaction sequence 3 (genes listed for only part of it)]
1. Ammonia => L-Glutamine. ATP + L-Glutamate + Ammonia <=> ADP + Orthophosphate + L-Glutamine (R00253, EC 6.3.1.2). Catalysed by glutamine synthetase: 113847015, 113849686, 113863316, 113867534.
2. L-Glutamine => Carbamoyl phosphate. 2 ATP + L-Glutamine + HCO3- + H2O <=> 2 ADP + Orthophosphate + L-Glutamate + Carbamoyl phosphate (R00575, EC 6.3.5.5). Catalysed by carbamoyl-phosphate synthase large subunit: 113853936; carbamoyl-phosphate synthase small subunit: 113869693.
3. Carbamoyl phosphate => L-Citrulline. Reaction R01398 (113865344), as in step 1 of reaction sequence 2.
4. L-Citrulline => N-(L-Arginino)succinate. Reaction R01954 (113850091), as in step 2 of reaction sequence 2.
5. N-(L-Arginino)succinate => L-Arginine. Reaction R01086 (113872644), as in step 3 of reaction sequence 2.
6. L-Arginine => CO2 + Ammonia. Reaction R13308. No gene is listed for this step.

[Further reactions]
* N-Acetyl-L-citrulline => L-Citrulline. N-Acetyl-L-citrulline + H2O <=> Acetate + L-Citrulline (R09107, EC 3.5.1.16). Catalysed by acetylornithine deacetylase: 113869015.
* L-Arginine => L-Ornithine + Urea. L-Arginine + H2O <=> L-Ornithine + Urea (R00551, EC 3.5.3.1). Catalysed by arginase: 113849747.
* L-Glutamate <=> Ammonia. L-Glutamate + NAD+ + H2O <=> 2-Oxoglutarate + Ammonia + NADH + H+ (R00243, EC 1.4.1.3). Catalysed by glutamate dehydrogenase (NAD(P)+): 113850001, 113860724, 113867415, 113868507.
* L-Glutamate <=> Ammonia. L-Glutamate + NADP+ + H2O <=> 2-Oxoglutarate + Ammonia + NADPH + H+ (R00248, EC 1.4.1.3, 1.4.1.4). Catalysed by glutamate dehydrogenase (NAD(P)+): 113850001, 113860724, 113867415, 113868507; glutamate dehydrogenase (NADP+): 113849092, 113854818.
* L-Arginine <=> L-Citrulline. 2 L-Arginine + 4 Oxygen + 3 NADPH + 3 H+ <=> 2 Nitric oxide + 2 L-Citrulline + 3 NADP+ + 4 H2O (R00557, EC 1.14.13.39). Catalysed by nitric oxide-associated protein 1, plant: 113864763.
* L-Glutamine => Ammonia. L-Glutamine + H2O <=> L-Glutamate + Ammonia (R00256, EC 6.3.5.5). Catalysed by carbamoyl-phosphate synthase large subunit: 113853936; carbamoyl-phosphate synthase small subunit: 113869693.
* Urea => Ammonia + HCO3-. Urea + 2 H2O <=> HCO3- + 2 Ammonia (R13420, EC 3.5.1.5). Catalysed by urease: 113849071, 113855355.
* 2-Oxoglutarate => L-Glutamate. L-Alanine + 2-Oxoglutarate <=> Pyruvate + L-Glutamate (R00258, EC 2.6.1.2). Catalysed by alanine transaminase: 113848993; glutamate--glyoxylate aminotransferase: 113869499.
* 2-Oxoglutarate => L-Glutamate. L-Aspartate + 2-Oxoglutarate <=> Oxaloacetate + L-Glutamate (R00355, EC 2.6.1.1). Catalysed by aspartate aminotransferase, chloroplastic: 113845856; aspartate aminotransferase, cytoplasmic: 113864525; aspartate aminotransferase, mitochondrial: 113850968, 113857951.

Name of this pathway: Arginine biosynthesis - Abrus precatorius (Indian licorice)
KEGG pathway aprc00220
Class: Metabolism > Amino acid metabolism

[Modules complete in this genome]
* Ornithine biosynthesis, glutamate => ornithine (M00028)
* Arginine biosynthesis, ornithine => arginine (M00844)
